O-Antigen nucleotide sugar biosynthesis - Ectopseudomonas khazarica
KEGG pathway pkh00541
Organism: Ectopseudomonas khazarica (Prokaryotes > Bacteria > other Gammaproteobacteria > Ectopseudomonas)
The steps and any description are KEGG's general ones. This genome's genes are matched to them by orthology.
Class: Metabolism > Glycan biosynthesis and metabolism

The O-antigen is a repetitive glycan polymer with a repeat unit of two to six sugar residues, and comprises the outermost and immunogenic domain of the lipopolysaccharide (map00540). Most of the sugar residues are derived from nucleotide sugars and the genes for their biosynthesis seem to be well conserved among Gram-negative bacterial species. They include UDP-sugars synthesized from Glc-1P via UDP-Glc or from GlcNAc-1P via UDP-GlcNAc, GDP-sugars synthesized from Fru-6P via GDP-Man, and dTDP-sugars and CDP-sugars synthesized from Glc-1P via dTDP-Glc and CDP-Glc, respectively. CMP-sugars are also synthesized from UDP-GlcNAc. The O-antigen nucleotide sugar biosynthesis genes often form gene clusters with glycosyltransferase genes and other processing genes such as for translocation and polymerization.

dTDP-L-Rha biosynthesis, Glc-1P => dTDP-L-Rha (module M00793, complete in this genome):
1. D-Glucose 1-phosphate => dTDP-glucose. dTTP + D-Glucose 1-phosphate <=> Diphosphate + dTDP-glucose (R02328, EC 2.7.7.24). Catalysed by glucose-1-phosphate thymidylyltransferase: rfbA (JLK41_23445).
2. dTDP-glucose => dTDP-4-oxo-6-deoxy-D-glucose. dTDP-glucose <=> dTDP-4-oxo-6-deoxy-D-glucose + H2O (R06513, EC 4.2.1.46). Catalysed by dTDP-glucose 4,6-dehydratase: rfbB (JLK41_23440).
3. dTDP-4-oxo-6-deoxy-D-glucose <=> dTDP-4-dehydro-beta-L-rhamnose (R06514, EC 5.1.3.13). Catalysed by dTDP-4-dehydrorhamnose 3,5-epimerase: rfbC (JLK41_23450).
4. dTDP-4-dehydro-beta-L-rhamnose => dTDP-L-rhamnose. dTDP-L-rhamnose + NADP+ <=> dTDP-4-dehydro-beta-L-rhamnose + NADPH + H+ (R02777, EC 1.1.1.133). Catalysed by dTDP-4-dehydrorhamnose reductase: JLK41_21475, rfbD (JLK41_23455).

CDP-Tyv biosynthesis, Glc-1P => CDP-Par => CDP-Tyv (module M01029, partly present):
1. D-Glucose 1-phosphate <=> CDP-glucose. CTP + D-Glucose 1-phosphate <=> Diphosphate + CDP-glucose (R00956, EC 2.7.7.33). Catalysed by glucose-1-phosphate cytidylyltransferase: rfbF (JLK41_16290).
2. CDP-glucose => CDP-4-dehydro-6-deoxy-D-glucose. CDP-glucose <=> CDP-4-dehydro-6-deoxy-D-glucose + H2O (R02426, EC 4.2.1.45). Catalysed by CDP-glucose 4,6-dehydratase: rfbG (JLK41_16285).
3. CDP-4-dehydro-6-deoxy-D-glucose => CDP-4-dehydro-3,6-dideoxy-D-glucose. CDP-4-dehydro-3,6-dideoxy-D-glucose + NAD+ + H2O <=> CDP-4-dehydro-6-deoxy-D-glucose + NADH + H+ (R03391, EC 1.17.1.1). Catalysed by CDP-4-dehydro-6-deoxyglucose reductase, E3: JLK41_01510; CDP-4-dehydro-6-deoxyglucose reductase, E1: rfbH (JLK41_16280). Alternatively: CDP-4-dehydro-3,6-dideoxy-D-glucose + NADP+ + H2O <=> CDP-4-dehydro-6-deoxy-D-glucose + NADPH + H+ (R03392, EC 1.17.1.1). Catalysed by CDP-4-dehydro-6-deoxyglucose reductase, E3: JLK41_01510; CDP-4-dehydro-6-deoxyglucose reductase, E1: rfbH.
4. CDP-4-dehydro-3,6-dideoxy-D-glucose => CDP-3,6-dideoxy-D-glucose. Reaction R04265. No gene is listed for this step.
5. CDP-3,6-dideoxy-D-glucose <=> CDP-3,6-dideoxy-D-mannose. Reaction R04266. No gene is listed for this step.

Further reactions:
  UDP-N-acetyl-alpha-D-glucosamine => UDP-2-acetamido-4-dehydro-2,6-dideoxyglucose. UDP-N-acetyl-alpha-D-glucosamine <=> UDP-2-acetamido-4-dehydro-2,6-dideoxyglucose + H2O (R10266, EC 4.2.1.135). Catalysed by UDP-N-acetylglucosamine 4,6-dehydratase: JLK41_10070.
  UDP-glucose => UDP-glucuronate. UDP-glucose + H2O + 2 NAD+ <=> UDP-glucuronate + 2 NADH + 2 H+ (R00286, EC 1.1.1.22). Catalysed by UDPglucose 6-dehydrogenase: JLK41_13305.
  D-Mannose 1-phosphate <=> GDP-mannose. GTP + D-Mannose 1-phosphate <=> Diphosphate + GDP-mannose (R00885, EC 2.7.7.13). Catalysed by mannose-1-phosphate guanylyltransferase / mannose-6-phosphate isomerase: JLK41_05165.
  D-Glucose 1-phosphate <=> UDP-glucose. UTP + D-Glucose 1-phosphate <=> Diphosphate + UDP-glucose (R00289, EC 2.7.7.9). Catalysed by UTP--glucose-1-phosphate uridylyltransferase: galU (JLK41_13310), galU (JLK41_13335).
  N-Acetyl-alpha-D-glucosamine 1-phosphate => UDP-N-acetyl-alpha-D-glucosamine. UTP + N-Acetyl-alpha-D-glucosamine 1-phosphate <=> Diphosphate + UDP-N-acetyl-alpha-D-glucosamine (R00416, EC 2.7.7.23). Catalysed by bifunctional UDP-N-acetylglucosamine pyrophosphorylase / glucosamine-1-phosphate N-acetyltransferase: glmU (JLK41_25225).

Other genes on the map:
  JLK41_21470: NAD-dependent epimerase/dehydratase family protein [K01784; EC 5.1.3.2]
  JLK41_00360: NAD-dependent epimerase/dehydratase family protein [K01784; EC 5.1.3.2]

Compounds on the reference map, across all species:
UDP-glucose; UDP-N-acetyl-alpha-D-glucosamine; UDP-alpha-D-galactose; D-Fructose 6-phosphate; GDP-mannose; D-Glucose 1-phosphate; CMP-N-acetylneuraminate; UDP-glucuronate; UDP-N-acetyl-D-galactosamine; N-Acetylneuraminate; D-Mannose 6-phosphate; GDP-L-fucose; CDP-glucose; UDP-D-galacturonate; D-Mannose 1-phosphate; N-Acetyl-D-mannosamine; dTDP-4-dehydro-beta-L-rhamnose; dTDP-glucose; UDP-N-acetyl-D-mannosamine; CDP-4-dehydro-6-deoxy-D-glucose; GDP-4-dehydro-6-deoxy-D-mannose; CDP-abequose; UDP-L-iduronate; GDP-6-deoxy-D-talose; GDP-6-deoxy-D-mannose; dTDP-6-deoxy-beta-L-talose; dTDP-L-rhamnose; CDP-3,6-dideoxy-D-glucose; CDP-3,6-dideoxy-D-mannose; UDP-alpha-D-galactofuranose; dTDP-4-amino-4,6-dideoxy-D-glucose; CDP-4-dehydro-3,6-dideoxy-D-glucose; dTDP-4-amino-4,6-dideoxy-D-galactose; N-Acetyl-alpha-D-glucosamine 1-phosphate; UDP-N-acetyl-2-amino-2-deoxy-D-glucuronate; UDP-2-acetamido-4-dehydro-2,6-dideoxyglucose; UDP-2-acetamido-4-amino-2,4,6-trideoxy-alpha-D-glucose; dTDP-4-acetamido-4,6-dideoxy-D-glucose; UDP-N-acetyl-D-mannosaminouronate; dTDP-D-fucose; dTDP-4-oxo-6-deoxy-D-glucose; dTDP-3-oxo-6-deoxy-D-glucose; dTDP-3-amino-3,6-dideoxy-D-glucose; UDP-N-acetyl-D-galactosaminuronic acid; CDP-4-dehydro-3,6-dideoxy-D-glucose epimer; CDP-ascarylose; UDP-2,3-diacetamido-2,3-dideoxy-alpha-D-glucuronate; UDP-2,3-diacetamido-2,3-dideoxy-alpha-D-mannuronate; UDP-2-acetamido-2,6-dideoxy-beta-L-arabino-hexos-4-ulose; dTDP-3-amino-3,6-dideoxy-alpha-D-galactopyranose; dTDP-3-dehydro-6-deoxy-alpha-D-galactopyranose; UDP-4-amino-4,6-dideoxy-N-acetyl-beta-L-altrosamine; UDP-2,4-bis(acetamido)-2,4,6-trideoxy-beta-L-altropyranose; 2,4-Bis(acetamido)-2,4,6-trideoxy-beta-L-altropyranose; Pseudaminic acid; CMP-pseudaminic acid; dTDP-3-acetamido-3,6-dideoxy-alpha-D-galactopyranose; UDP-2-acetamido-3-amino-2,3-dideoxy-alpha-D-glucuronate; UDP-2-acetamido-2-deoxy-alpha-D-ribo-hex-3-uluronate; dTDP-4-acetamido-4,6-dideoxy-alpha-D-galactose; GDP-4-dehydro-3,6-dideoxy-alpha-D-mannose; GDP-beta-L-colitose; GDP-4-amino-4,6-dideoxy-alpha-D-mannose; GDP-4-acetamido-4,6-dideoxy-alpha-D-mannose; dTDP-alpha-D-fucofuranose; UDP-2-acetamido-2,6-dideoxy-beta-L-talose; UDP-2-acetamido-2,6-dideoxy-beta-L-lyxo-4-hexulose; UDP-N-acetyl-beta-L-fucosamine; UDP-2-acetamido-2-deoxy-alpha-D-galacturonamide; UDP-2,3-dideoxy-2-acetamido-3-acetamidino-alpha-D-mannuronic acid; UDP-2-acetamido-4-(D-alanylamino)-2,4,6-trideoxy-alpha-D-glucopyranose; UDP-2-acetamido-4-(D-alanylamino)-2,4,6-trideoxy-alpha-D-mannopyranose; 2-Acetamido-4-(D-alanylamino)-2,4,6-trideoxy-D-mannopyranose; 5-N-Acetyl-7-N-(D-alanyl)-legionaminic acid; CMP-5-N-acetyl-7-N-(D-alanyl)-legionaminic acid; UDP-2,4-diacetamido-2,4,6-trideoxy-beta-L-idose; UDP-2,4-diacetamido-2,4,6-trideoxy-beta-L-gulose; 2,4-Diacetamido-2,4,6-trideoxy-beta-L-gulose; 5,7-Diacetamido-3,5,7,9-tetradeoxy-L-glycero-D-galacto-non-2-ulosonic acid; CMP-5,7-diacetamido-3,5,7,9-tetradeoxy-L-glycero-D-galacto-non-2-ulosonic acid; dTDP-3-acetamido-3,6-dideoxy-alpha-D-glucose; UDP-2-acetamido-2,6-dideoxy-beta-L-mannose; UDP-2-acetamido-2,6-dideoxy-beta-L-glucose; UDP-2-acetamido-2,6-dideoxy-alpha-D-galactose; UDP-2-acetamido-2,6-dideoxy-alpha-D-glucose; UDP-2,6-dideoxy-2-acetamidino-beta-L-galactose; UDP-4-amino-4,6-dideoxy-N-acetyl-beta-L-idosamine; GDP-N-formyl-alpha-D-perosamine; UDP-2-acetamido-4-amino-2,4,6-trideoxy-D-galactose; UDP-2-acetamido-2-deoxy-L-altruronic acid

Modules complete in this genome:
  CMP-KDO biosynthesis, ribulose-5P => CMP-KDO (M00063)
  dTDP-L-Rha biosynthesis, Glc-1P => dTDP-L-Rha (M00793)
  GDP-DDmanHep biosynthesis, sedoheptulose-7P => GDP-DDmanHep (M01028)

Related pathways:
  Amino sugar and nucleotide sugar metabolism
